# D-Amino acid metabolism - Nitrosomonas stercoris
KEGG pathway nst00470
Organism: Nitrosomonas stercoris (Prokaryotes > Bacteria > Betaproteobacteria > Nitrosomonas)
Genes are placed on KEGG's reference pathway by orthology. The organism may not use every step.
Class: Metabolism > Metabolism of other amino acids

Reactions:
D-Ornithine <=> 5-Amino-2-oxopentanoic acid. D-Ornithine + 2-Oxo acid <=> 5-Amino-2-oxopentanoic acid + D-Amino acid (R02459, EC 2.6.1.21). Catalysed by D-alanine transaminase: Nstercoris_01694.
D-Arginine <=> 5-Guanidino-2-oxopentanoate. D-Arginine + 2-Oxo acid <=> 5-Guanidino-2-oxopentanoate + D-Amino acid (R02924, EC 2.6.1.21). Catalysed by D-alanine transaminase: Nstercoris_01694.
L-Alanine <=> D-Alanine (R00401, EC 5.1.1.1). Catalysed by alanine racemase: Nstercoris_01535.
D-Alanine <=> Pyruvate. D-Alanine + 2-Oxoglutarate <=> Pyruvate + D-Glutamate (R01148, EC 2.6.1.21). Catalysed by D-alanine transaminase: Nstercoris_01694.
D-Alanine => D-Alanyl-D-alanine. ATP + 2 D-Alanine <=> ADP + Orthophosphate + D-Alanyl-D-alanine (R01150, EC 6.3.2.4). Catalysed by D-alanine-D-alanine ligase: Nstercoris_00721.
D-Alanine <=> Pyruvate. D-Amino acid + Pyruvate <=> 2-Oxo acid + D-Alanine (R01344, EC 2.6.1.21). Catalysed by D-alanine transaminase: Nstercoris_01694.
D-Glutamate => UDP-N-acetylmuramoyl-L-alanyl-D-glutamate. ATP + UDP-N-acetylmuramoyl-L-alanine + D-Glutamate <=> ADP + Orthophosphate + UDP-N-acetylmuramoyl-L-alanyl-D-glutamate (R02783, EC 6.3.2.9). Catalysed by UDP-N-acetylmuramoylalanine--D-glutamate ligase: Nstercoris_00726.
L-Glutamate <=> D-Glutamate (R00260, EC 5.1.1.3). Catalysed by glutamate racemase: Nstercoris_02185.
D-Phenylalanine <=> Phenylpyruvate. D-Phenylalanine + 2-Oxoglutarate <=> Phenylpyruvate + D-Glutamate (R01582, EC 2.6.1.21). Catalysed by D-alanine transaminase: Nstercoris_01694.
LL-2,6-Diaminoheptanedioate <=> meso-2,6-Diaminoheptanedioate (R02735, EC 5.1.1.7). Catalysed by diaminopimelate epimerase: Nstercoris_01267.
meso-2,6-Diaminoheptanedioate => L-Lysine. meso-2,6-Diaminoheptanedioate <=> L-Lysine + CO2 (R00451, EC 4.1.1.20). Catalysed by diaminopimelate decarboxylase: Nstercoris_01058, Nstercoris_01508.
D-Lysine => 6-Amino-2-oxohexanoate. D-Lysine + 2-Oxo acid <=> 6-Amino-2-oxohexanoate + D-Amino acid (R02851, EC 2.6.1.21). Catalysed by D-alanine transaminase: Nstercoris_01694.
